Organism: Zostera marina
Source: MapMan bin assignment (PLAZA 5.0)

Genes assigned to this bin (1):
- Zosma03g24460

MapMan bin: Photosynthesis > photophosphorylation > photosystem II > assembly > regulatory protein (Psb28)
Identifier: 1.1.1.3.9
Parent bin: Photosynthesis > photophosphorylation > photosystem II > assembly
